A KEGG organism pathway
Organism: Streptococcus urinalis (Prokaryotes > Bacteria > Bacilli > Streptococcus)
Projected from a reference pathway through KEGG orthologs, so not all of it need apply to this organism.

[Reactions]
  L-Leucine <=> 4-Methyl-2-oxopentanoate. L-Leucine + 2-Oxoglutarate <=> 4-Methyl-2-oxopentanoate + L-Glutamate (R01090, EC 2.6.1.42). Catalysed by branched-chain amino acid aminotransferase: bcaT (NCTC13766_01283).
  Enzyme N6-(dihydrolipoyl)lysine => Enzyme N6-(lipoyl)lysine. Enzyme N6-(dihydrolipoyl)lysine + NAD+ <=> Enzyme N6-(lipoyl)lysine + NADH + H+ (R07618, EC 1.8.1.4). Catalysed by dihydrolipoyl dehydrogenase: lpdA (NCTC13766_01882), NCTC13766_01355.
  Acetyl-CoA <=> Acetoacetyl-CoA. 2 Acetyl-CoA <=> CoA + Acetoacetyl-CoA (R00238, EC 2.3.1.9). Catalysed by acetyl-CoA C-acetyltransferase: NCTC13766_00503.
  Acetyl-CoA + Acetoacetyl-CoA => (S)-3-Hydroxy-3-methylglutaryl-CoA. (S)-3-Hydroxy-3-methylglutaryl-CoA + CoA <=> Acetyl-CoA + H2O + Acetoacetyl-CoA (R01978, EC 2.3.3.10). Catalysed by hydroxymethylglutaryl-CoA synthase: pksG (NCTC13766_00982).
  L-Valine <=> 3-Methyl-2-oxobutanoic acid. L-Valine + 2-Oxoglutarate <=> 3-Methyl-2-oxobutanoic acid + L-Glutamate (R01214, EC 2.6.1.42). Catalysed by branched-chain amino acid aminotransferase: bcaT.
  L-Isoleucine <=> (S)-3-Methyl-2-oxopentanoic acid. L-Isoleucine + 2-Oxoglutarate <=> (S)-3-Methyl-2-oxopentanoic acid + L-Glutamate (R02199, EC 2.6.1.42). Catalysed by branched-chain amino acid aminotransferase: bcaT.

This pathway is Valine, leucine and isoleucine degradation - Streptococcus urinalis.
KEGG pathway surn00280
Class: Metabolism > Amino acid metabolism
